Organism: Chromochloris zofingiensis
Source: CzofingiensisCyc enzyme list, placed on PMN pathways by enzyme name (computationally predicted pathway/genome database)

Reaction steps:
1. uroporphyrinogen-III + 4 H+ => coproporphyrinogen III + 4 CO2 (EC 4.1.1.37)
   enzyme: uroporphyrinogen decarboxylase, encoded by Cz14g23190, UNPLg00178, UNPLg00179, Cz16g13070
2. coproporphyrinogen III + dioxygen + 2 H+ => protoporphyrinogen IX + 2 CO2 + 2 H2O (EC 1.3.3.3)
   enzyme: coproporphyrinogen III oxidase, encoded by Cz18g10090, Cz06g22110
3. protoporphyrinogen IX + 3 dioxygen => protoporphyrin IX + 3 hydrogen peroxide (EC 1.3.3.4)
   enzyme: protoporphyrinogen oxidase, encoded by Cz02g42010
4. ATP + protoporphyrin IX + Mg2+ + H2O => 3 H+ + Mg-protoporphyrin + phosphate + ADP (EC 6.6.1.1)
   enzyme: magnesium chelatase, encoded by UNPLg00023, UNPLg00024, Cz14g15070, Cz08g03270, Cz06g36090, Cz06g16260
5. S-adenosyl-L-methionine + Mg-protoporphyrin => S-adenosyl-L-homocysteine + magnesium-protoporphyrin IX 13-monomethyl ester (EC 2.1.1.11)
   enzyme: S-adenosyl-L-methionine:Mg-protoporphyrin IX methyltransferase, encoded by Cz02g24270, Cz08g22100
6. magnesium-protoporphyrin IX 13-monomethyl ester + dioxygen + NADPH + H+ => 131-hydroxy-magnesium-protoporphyrin IX 13-monomethyl ester + NADP+ + H2O (EC 1.14.13.81)
   enzyme: magnesium-protoporphyrin-IX 13-monomethyl ester,NADPH:oxygen monooxygenase, encoded by Cz16g08310, Cz19g06290
7. 131-hydroxy-magnesium-protoporphyrin IX 13-monomethyl ester + NADPH + H+ + dioxygen => 131-oxo-magnesium-protoporphyrin IX 13-monomethyl ester + NADP+ + 2 H2O (EC 1.14.13.81)
   enzyme: 131-hydroxy-magnesium-protoporphyrin IX 13-monomethyl ester 13-dehydrogenase, encoded by Cz16g08310, Cz19g06290
8. 131-oxo-magnesium-protoporphyrin IX 13-monomethyl ester + dioxygen + NADPH => 3,8-divinyl protochlorophyllide a + NADP+ + 2 H2O (EC 1.14.13.81)
   enzyme: 131-oxo-magnesium-protoporphyrin IX 13-monomethyl ester dehydrogenase, encoded by Cz16g08310, Cz19g06290
9. 3,8-divinyl protochlorophyllide a + NADPH + H+ + hν => NADP+ + 3,8-divinyl chlorophyllide a (EC 1.3.1.33)
   no enzyme is linked to this step in the database

Genes (17): Cz14g23190, UNPLg00178, UNPLg00179, Cz16g13070, Cz18g10090, Cz06g22110, Cz02g42010, UNPLg00023, UNPLg00024, Cz14g15070, Cz08g03270, Cz06g36090, Cz06g16260, Cz02g24270, Cz08g22100, Cz16g08310, Cz19g06290

This is the pathway 3,8-divinyl-chlorophyllide a biosynthesis I (aerobic, light-dependent)

Identifier: CHLOROPHYLL-SYN
Synonyms: light-dependent aerobic 3,8-divinyl-chlorophyllide a biosynthesis I; light-dependent aerobic chlorophyllide a biosynthesis I
Pathway class: Chlorophyllide a Biosynthesis
Linked pathways: chlorophyllide a -> chlorophyll a biosynthesis I; uroporphyrinogen-III -> tetrapyrrole biosynthesis I (from glutamate)
Evidence in the reference record: computational, experimental
References: PMID 1392602, 7889936, 20127142, 8616232

Summary (from the reference record of this pathway):
General Information: Chlorophyll is a green photosynthetic pigment found in photosynthetic plants, algae, and bacteria. Its name is derived from ancient Greek: chloros = green and phyllon = leaf. Chlorophyll absorbs mostly in the blue and, to a lesser extent, red portions of the electromagnetic spectrum, hence its intense green color. There are several variants of chlorophyll (for example, see chlorophyll cycle for the biosynthesis of chlorophyll b and bacteriochlorophyll a biosynthesis for the biosynthesis of bacteriochlorophyll a). T This pathway describes the formation of chlorophyllide a, an important intermediate in the biosynthesis of all chlorophylls. About This Pathway The biosynthetic pathway of chlorophylls begins with the condensation of eight molecules of 5-aminolevulinate (ALA, originating from L-glutamate) to uroporphyrinogen-III, the first cyclic tetrapyrrole (see tetrapyrrole biosynthesis I (from glutamate)). This compound is then sequentially converted to protoporphyrin IX, which is the branch-point intermediate to hemes and chlorophylls. The incorporation of Mg2+ into protoporphyrin IX occurs at the next step, resulting in the formation of Mg-protoporphyrin (MgP). A methyl transferase subsequently converts MgP into magnesium-protoporphyrin IX 13-monomethyl ester (MgPMME), which is the substrate for a cyclase reaction, involving molecular oxygen. The cyclase forms 3,8-divinyl protochlorophyllide a, an intermediate that contains a fifth ring (ring E), characteristic of all chlorophylls. Finally, a combined action by 3,8-divinyl protochlorophyllide a 8-vinyl-reductase (NADPH) and protochlorophyllide oxidoreductase results in the light-dependent formation of chlorophyllide a. This biosynthetic pathway, which occurs in all aerobic photosynthetic organisms, has been described through genetic analysis of bacterial mutants and in vitro reconstitution of individual reactions [PMID 9442890, 12242396, 14617630].
